Clusters of the STRING functional association network
Organism: Capsella rubella

Mixed, incl. Eukaryotic translation initiation factor 4F complex, and P-body: R0EUY4_9BRAS, R0EYH1_9BRAS, R0F0D4_9BRAS, R0F250_9BRAS, R0F3P5_9BRAS, R0FAX8_9BRAS, R0FEY6_9BRAS, R0FFE1_9BRAS, R0FGU6_9BRAS, R0FNG5_9BRAS, R0FUA7_9BRAS, R0FZP0_9BRAS, R0G5H1_9BRAS, R0G5L8_9BRAS, R0G688_9BRAS, R0G956_9BRAS, R0GC05_9BRAS, R0GEN1_9BRAS, R0GFM3_9BRAS, R0GGV6_9BRAS, R0GI75_9BRAS, R0GJH6_9BRAS, R0GK49_9BRAS, R0GKL9_9BRAS, R0GLF2_9BRAS, R0GP68_9BRAS, R0GQL1_9BRAS, R0GSM4_9BRAS, R0GU58_9BRAS, R0GVH0_9BRAS, R0GYT5_9BRAS, R0H1J9_9BRAS, R0H275_9BRAS, R0H2B6_9BRAS, R0H2S6_9BRAS, R0H2Y6_9BRAS, R0H3K4_9BRAS, R0H4E0_9BRAS, R0H4T3_9BRAS, R0HFF7_9BRAS, R0HJ57_9BRAS, R0HJ64_9BRAS, R0HKM8_9BRAS, R0HNU5_9BRAS, R0HRK9_9BRAS, R0HTG2_9BRAS, R0I192_9BRAS, R0I3L2_9BRAS, R0I8I9_9BRAS, R0IBX6_9BRAS, R0IDA6_9BRAS, R0IEQ9_9BRAS, R0IH82_9BRAS, R0IH93_9BRAS, R0IMS0_9BRAS, R0IPK1_9BRAS, R0IT54_9BRAS
Mixed, incl. Eukaryotic translation initiation factor 4F complex, and Deadenylation-independent decapping of nuclear-transcribed mRNA: R0EUY4_9BRAS, R0EYH1_9BRAS, R0F0D4_9BRAS, R0F250_9BRAS, R0F3P5_9BRAS, R0FAX8_9BRAS, R0FEY6_9BRAS, R0FFE1_9BRAS, R0FNG5_9BRAS, R0FUA7_9BRAS, R0FZP0_9BRAS, R0G5H1_9BRAS, R0G5L8_9BRAS, R0G688_9BRAS, R0GC05_9BRAS, R0GFM3_9BRAS, R0GGV6_9BRAS, R0GI75_9BRAS, R0GK49_9BRAS, R0GKL9_9BRAS, R0GLF2_9BRAS, R0GP68_9BRAS, R0GQL1_9BRAS, R0GSM4_9BRAS, R0GU58_9BRAS, R0GVH0_9BRAS, R0GYT5_9BRAS, R0H1J9_9BRAS, R0H275_9BRAS, R0H2B6_9BRAS, R0H2S6_9BRAS, R0H2Y6_9BRAS, R0H3K4_9BRAS, R0H4E0_9BRAS, R0HFF7_9BRAS, R0HJ57_9BRAS, R0HJ64_9BRAS, R0HKM8_9BRAS, R0HNU5_9BRAS, R0HRK9_9BRAS, R0I192_9BRAS, R0I8I9_9BRAS, R0IBX6_9BRAS, R0IDA6_9BRAS, R0IEQ9_9BRAS, R0IH82_9BRAS, R0IH93_9BRAS, R0IMS0_9BRAS, R0IT54_9BRAS
Mixed, incl. Coniferin beta-glucosidase activity, and Glycoside catabolic process: R0GC42_9BRAS, R0HCI9_9BRAS, R0HFE7_9BRAS, R0HJQ6_9BRAS, R0HVS9_9BRAS, R0IA98_9BRAS, R0IE10_9BRAS
Mixed, incl. Eukaryotic translation initiation factor 4F complex, and Deadenylation-independent decapping of nuclear-transcribed mRNA: R0EUY4_9BRAS, R0EYH1_9BRAS, R0F0D4_9BRAS, R0F250_9BRAS, R0FAX8_9BRAS, R0FEY6_9BRAS, R0FFE1_9BRAS, R0FNG5_9BRAS, R0FUA7_9BRAS, R0FZP0_9BRAS, R0G5L8_9BRAS, R0G688_9BRAS, R0GC05_9BRAS, R0GFM3_9BRAS, R0GGV6_9BRAS, R0GI75_9BRAS, R0GK49_9BRAS, R0GKL9_9BRAS, R0GLF2_9BRAS, R0GQL1_9BRAS, R0GSM4_9BRAS, R0GU58_9BRAS, R0GVH0_9BRAS, R0GYT5_9BRAS, R0H1J9_9BRAS, R0H2B6_9BRAS, R0H2S6_9BRAS, R0H2Y6_9BRAS, R0HFF7_9BRAS, R0HJ57_9BRAS, R0HJ64_9BRAS, R0HKM8_9BRAS, R0HNU5_9BRAS, R0HRK9_9BRAS, R0I192_9BRAS, R0I8I9_9BRAS, R0IBX6_9BRAS, R0IDA6_9BRAS, R0IEQ9_9BRAS, R0IH82_9BRAS, R0IH93_9BRAS, R0IMS0_9BRAS, R0IT54_9BRAS
Sucrose-phosphatase, C-terminal, and Glycosyl hydrolases family 32: R0GWE0_9BRAS, R0GXI3_9BRAS, R0H495_9BRAS, R0HKH4_9BRAS, R0HQH4_9BRAS, R0I6P6_9BRAS
Mixed, incl. ML domain, and GDSL esterase/lipase GLIP1-5/GLL25: R0FAF1_9BRAS, R0FAY7_9BRAS, R0FSP8_9BRAS, R0FWX6_9BRAS, R0FZ02_9BRAS, R0G069_9BRAS, R0G9M6_9BRAS, R0GJN8_9BRAS, R0GP19_9BRAS, R0GQ40_9BRAS, R0HFD0_9BRAS, R0HIB4_9BRAS, R0HSW9_9BRAS, R0HYM1_9BRAS, R0I3S6_9BRAS, R0I474_9BRAS
Mixed, incl. ML domain, and Active borate transmembrane transporter activity: R0FWX6_9BRAS, R0FZ02_9BRAS, R0G069_9BRAS, R0GP19_9BRAS, R0GQ40_9BRAS, R0HFD0_9BRAS, R0HIB4_9BRAS, R0HSW9_9BRAS, R0I3S6_9BRAS, R0I474_9BRAS
Cellular manganese ion homeostasis, and Endoplasmic reticulum lumen: R0FWX6_9BRAS, R0HFD0_9BRAS, R0HSW9_9BRAS, R0I3S6_9BRAS, R0I474_9BRAS
Mixed, incl. Eukaryotic translation initiation factor 4F complex, and Polyadenylate binding protein, human types 1, 2, 3, 4: R0EUY4_9BRAS, R0FAX8_9BRAS, R0FFE1_9BRAS, R0FZP0_9BRAS, R0G5L8_9BRAS, R0G688_9BRAS, R0GFM3_9BRAS, R0GGV6_9BRAS, R0GI75_9BRAS, R0GKL9_9BRAS, R0H1J9_9BRAS, R0H2B6_9BRAS, R0H2S6_9BRAS, R0H2Y6_9BRAS, R0HRK9_9BRAS, R0I192_9BRAS, R0I8I9_9BRAS, R0IDA6_9BRAS, R0IH82_9BRAS, R0IH93_9BRAS, R0IT54_9BRAS
Mostly uncharacterized, incl. Regulation of protein binding, and Cul3-RING ubiquitin ligase complex: R0G468_9BRAS, R0GSH7_9BRAS, R0GTT4_9BRAS, R0GVV8_9BRAS, R0GWD2_9BRAS, R0GXD5_9BRAS, R0HDP4_9BRAS, R0HFR0_9BRAS, R0HHR0_9BRAS, R0I5L8_9BRAS, R0I8R8_9BRAS, R0IJ10_9BRAS
Mixed, incl. Regulation of protein binding, and Cul3-RING ubiquitin ligase complex: R0G468_9BRAS, R0GTT4_9BRAS, R0HDP4_9BRAS, R0HFR0_9BRAS, R0HHR0_9BRAS
Mixed, incl. Glycosyl hydrolases family 9, Asp/Glu active sites, and NAF domain: R0GSH7_9BRAS, R0GVV8_9BRAS, R0GXD5_9BRAS, R0I8R8_9BRAS, R0IJ10_9BRAS
Glycosyl hydrolase family 1, and Cupin 2, conserved barrel: R0F2A3_9BRAS, R0FU83_9BRAS, R0GD05_9BRAS, R0GDT8_9BRAS, R0GDV5_9BRAS, R0GE26_9BRAS, R0GTJ8_9BRAS, R0H267_9BRAS, R0H439_9BRAS, R0H7E1_9BRAS, R0HFS2_9BRAS, R0HR75_9BRAS, R0HW94_9BRAS, R0I7J2_9BRAS, R0IDB3_9BRAS, R0IGU7_9BRAS
Eukaryotic translation initiation factor 4F complex, and ISG15 antiviral mechanism: R0EUY4_9BRAS, R0FAX8_9BRAS, R0FZP0_9BRAS, R0G5L8_9BRAS, R0G688_9BRAS, R0GFM3_9BRAS, R0GKL9_9BRAS, R0H1J9_9BRAS, R0H2B6_9BRAS, R0HRK9_9BRAS, R0IH82_9BRAS, R0IH93_9BRAS, R0IT54_9BRAS
Mixed, incl. Scopolin beta-glucosidase activity, and Cupin 2, conserved barrel: R0F2A3_9BRAS, R0GD05_9BRAS, R0GDV5_9BRAS, R0GTJ8_9BRAS, R0H439_9BRAS, R0H7E1_9BRAS, R0HFS2_9BRAS, R0HR75_9BRAS, R0HW94_9BRAS, R0I7J2_9BRAS, R0IGU7_9BRAS
Mixed, incl. Cupin 2, conserved barrel, and RMND1/Sif2-Sif3/Mrx10, DUF155: R0F2A3_9BRAS, R0GTJ8_9BRAS, R0H439_9BRAS, R0H7E1_9BRAS, R0HR75_9BRAS, R0I7J2_9BRAS
Eukaryotic translation initiation factor 4F complex, and Paraneoplastic encephalomyelitis antigen: R0EUY4_9BRAS, R0FZP0_9BRAS, R0G688_9BRAS, R0H1J9_9BRAS, R0H2B6_9BRAS, R0IH82_9BRAS, R0IT54_9BRAS
Mostly uncharacterized, incl. 1,3-beta-D-glucan synthase complex, and (1->3)-beta-D-glucan binding: R0EWI8_9BRAS, R0EWU8_9BRAS, R0F8W6_9BRAS, R0FCF4_9BRAS, R0FEL1_9BRAS, R0FIV4_9BRAS, R0FJ38_9BRAS, R0FLX3_9BRAS, R0FQ14_9BRAS, R0FQ97_9BRAS, R0FTG2_9BRAS, R0FU79_9BRAS, R0FWA1_9BRAS, R0FXD7_9BRAS, R0G2X5_9BRAS, R0G702_9BRAS, R0G7B2_9BRAS, R0G7I9_9BRAS, R0G7W1_9BRAS, R0G7X3_9BRAS, R0GBM0_9BRAS, R0GEI6_9BRAS, R0GEX0_9BRAS, R0GLU5_9BRAS, R0GNH4_9BRAS, R0GNZ5_9BRAS, R0GPX7_9BRAS, R0GQ61_9BRAS, R0GRS6_9BRAS, R0GRU2_9BRAS, R0GU52_9BRAS, R0GUZ0_9BRAS, R0GWM7_9BRAS, R0GWN7_9BRAS, R0GXZ4_9BRAS, R0GZ82_9BRAS, R0H477_9BRAS, R0H4K2_9BRAS, R0HK24_9BRAS, R0HKY6_9BRAS, R0HLW1_9BRAS, R0HP02_9BRAS, R0HQK3_9BRAS, R0HVB6_9BRAS, R0I5Y2_9BRAS, R0I6S3_9BRAS, R0I922_9BRAS, R0IA19_9BRAS, R0IAP3_9BRAS, R0IDQ9_9BRAS, R0III3_9BRAS, R0IN76_9BRAS, R0IQQ9_9BRAS
Mostly uncharacterized, incl. Malectin domain, and SGNH hydrolase-type esterase domain: R0EWI8_9BRAS, R0FCF4_9BRAS, R0FIV4_9BRAS, R0FJ38_9BRAS, R0FQ14_9BRAS, R0FTG2_9BRAS, R0FXD7_9BRAS, R0G7I9_9BRAS, R0G7W1_9BRAS, R0G7X3_9BRAS, R0GLU5_9BRAS, R0GNH4_9BRAS, R0GNZ5_9BRAS, R0GPX7_9BRAS, R0GRS6_9BRAS, R0GRU2_9BRAS, R0GUZ0_9BRAS, R0H477_9BRAS, R0HK24_9BRAS, R0HKY6_9BRAS, R0HP02_9BRAS, R0HVB6_9BRAS, R0IA19_9BRAS, R0IAP3_9BRAS, R0IDQ9_9BRAS, R0III3_9BRAS, R0IQQ9_9BRAS
Mostly uncharacterized, incl. Malectin domain, and Pathogenesis-related protein Bet v 1 family: R0FCF4_9BRAS, R0FQ14_9BRAS, R0FTG2_9BRAS, R0FXD7_9BRAS, R0G7I9_9BRAS, R0G7W1_9BRAS, R0GLU5_9BRAS, R0GNZ5_9BRAS, R0GPX7_9BRAS, R0GRU2_9BRAS, R0GUZ0_9BRAS, R0H477_9BRAS, R0HK24_9BRAS, R0HKY6_9BRAS, R0HP02_9BRAS, R0HVB6_9BRAS, R0IA19_9BRAS, R0IAP3_9BRAS, R0IDQ9_9BRAS, R0III3_9BRAS, R0IQQ9_9BRAS
Mostly uncharacterized, incl. Pathogenesis-related protein Bet v 1 family, and Glycosyl transferase CAP10 domain: R0FCF4_9BRAS, R0FTG2_9BRAS, R0FXD7_9BRAS, R0G7W1_9BRAS, R0GPX7_9BRAS, R0GRU2_9BRAS, R0GUZ0_9BRAS, R0HK24_9BRAS, R0HVB6_9BRAS, R0IA19_9BRAS, R0III3_9BRAS
Mixed, incl. Glycosyl transferase CAP10 domain, and Forkhead associated domain: R0FCF4_9BRAS, R0FTG2_9BRAS, R0FXD7_9BRAS, R0GPX7_9BRAS, R0GUZ0_9BRAS, R0HVB6_9BRAS
Malectin domain, and Tetraspani, plant: R0FQ14_9BRAS, R0G7I9_9BRAS, R0HKY6_9BRAS, R0IAP3_9BRAS, R0IQQ9_9BRAS
Mixed, incl. SGNH hydrolase-type esterase domain, and BTB/POZ and TAZ domain-containing protein 1/2/3/4/5: R0EWI8_9BRAS, R0FIV4_9BRAS, R0FJ38_9BRAS, R0G7X3_9BRAS, R0GNH4_9BRAS, R0GRS6_9BRAS
Mixed, incl. 1,3-beta-D-glucan synthase complex, and (1->3)-beta-D-glucan binding: R0EWU8_9BRAS, R0F8W6_9BRAS, R0FEL1_9BRAS, R0FLX3_9BRAS, R0FQ97_9BRAS, R0FU79_9BRAS, R0FWA1_9BRAS, R0G2X5_9BRAS, R0G702_9BRAS, R0G7B2_9BRAS, R0GBM0_9BRAS, R0GEI6_9BRAS, R0GEX0_9BRAS, R0GQ61_9BRAS, R0GU52_9BRAS, R0GWM7_9BRAS, R0GWN7_9BRAS, R0GXZ4_9BRAS, R0GZ82_9BRAS, R0H4K2_9BRAS, R0HLW1_9BRAS, R0HQK3_9BRAS, R0I5Y2_9BRAS, R0I6S3_9BRAS, R0I922_9BRAS, R0IN76_9BRAS
Mixed, incl. 1,3-beta-D-glucan synthase complex, and indole-3-acetate beta-glucosyltransferase activity: R0EWU8_9BRAS, R0FEL1_9BRAS, R0FQ97_9BRAS, R0FU79_9BRAS, R0G2X5_9BRAS, R0G702_9BRAS, R0G7B2_9BRAS, R0GBM0_9BRAS, R0GU52_9BRAS, R0GWM7_9BRAS, R0GWN7_9BRAS, R0GXZ4_9BRAS, R0H4K2_9BRAS, R0HQK3_9BRAS, R0I5Y2_9BRAS
Mixed, incl. 1,3-beta-D-glucan synthase complex, and indole-3-acetate beta-glucosyltransferase activity: R0EWU8_9BRAS, R0FU79_9BRAS, R0G2X5_9BRAS, R0G702_9BRAS, R0GBM0_9BRAS, R0GU52_9BRAS, R0GWM7_9BRAS, R0GWN7_9BRAS, R0GXZ4_9BRAS, R0I5Y2_9BRAS
Mixed, incl. 1,3-beta-glucan synthase subunit FKS1, and (1->3)-beta-D-glucan binding: R0EWU8_9BRAS, R0GBM0_9BRAS, R0GU52_9BRAS, R0GWN7_9BRAS, R0I5Y2_9BRAS
Mixed, incl. Glycosyltransferase subfamily 4-like, N-terminal domain, and (1->3)-beta-D-glucan binding: R0F8W6_9BRAS, R0FLX3_9BRAS, R0FWA1_9BRAS, R0GEI6_9BRAS, R0GEX0_9BRAS, R0GQ61_9BRAS, R0GZ82_9BRAS, R0HLW1_9BRAS, R0I6S3_9BRAS, R0I922_9BRAS, R0IN76_9BRAS
Mixed, incl. Zinc chaperone CobW-like, C-terminal, and Glycosyltransferase subfamily 4-like, N-terminal domain: R0FWA1_9BRAS, R0GQ61_9BRAS, R0GZ82_9BRAS, R0I6S3_9BRAS, R0IN76_9BRAS
Mostly uncharacterized, incl. SET domain-containing protein 9, and Putative nucleotide-diphospho-sugar transferase At1g28695/At4g15970-like: R0FEX9_9BRAS, R0FLM8_9BRAS, R0FQ29_9BRAS, R0G5J1_9BRAS, R0GBW5_9BRAS, R0GF50_9BRAS, R0GI60_9BRAS, R0GJ50_9BRAS, R0GJK1_9BRAS, R0GKF7_9BRAS, R0GQE4_9BRAS, R0GTB1_9BRAS, R0GV26_9BRAS, R0H3P3_9BRAS, R0H808_9BRAS, R0HH34_9BRAS, R0HKP7_9BRAS, R0HPY4_9BRAS, R0I1K7_9BRAS, R0I1Y3_9BRAS, R0I315_9BRAS, R0I5Q6_9BRAS, R0ICI5_9BRAS, R0IHS8_9BRAS, R0IJX7_9BRAS
Mostly uncharacterized, incl. Putative nucleotide-diphospho-sugar transferase At1g28695/At4g15970-like, and Ricin B, lectin domain: R0FLM8_9BRAS, R0G5J1_9BRAS, R0GF50_9BRAS, R0GI60_9BRAS, R0GJK1_9BRAS, R0GKF7_9BRAS, R0GQE4_9BRAS, R0GTB1_9BRAS, R0GV26_9BRAS, R0H3P3_9BRAS, R0H808_9BRAS, R0HKP7_9BRAS, R0HPY4_9BRAS, R0I1K7_9BRAS, R0I315_9BRAS, R0I5Q6_9BRAS, R0IHS8_9BRAS, R0IJX7_9BRAS
Mixed, incl. Putative nucleotide-diphospho-sugar transferase At1g28695/At4g15970-like, and Ricin B, lectin domain: R0GF50_9BRAS, R0GKF7_9BRAS, R0GQE4_9BRAS, R0GTB1_9BRAS, R0GV26_9BRAS, R0H3P3_9BRAS, R0HKP7_9BRAS, R0I5Q6_9BRAS, R0IHS8_9BRAS, R0IJX7_9BRAS
Eukaryotic translation initiation factor 4F complex, and 2,3-cyclic-nucleotide 3-phosphodiesterase: R0FAX8_9BRAS, R0G5L8_9BRAS, R0GFM3_9BRAS, R0GKL9_9BRAS, R0HRK9_9BRAS, R0IH93_9BRAS
Mixed, incl. Ricin B, lectin domain, and Acyl-CoA desaturase: R0GQE4_9BRAS, R0GTB1_9BRAS, R0H3P3_9BRAS, R0HKP7_9BRAS, R0IJX7_9BRAS
Mixed, incl. Fruit valve development, and Domain of unknown function DUF4005: R0FLM8_9BRAS, R0GI60_9BRAS, R0GJK1_9BRAS, R0HPY4_9BRAS, R0I315_9BRAS
Mixed, incl. Rubredoxin domain, and Glutaredoxin, eukaryotic/virial: R0FQ29_9BRAS, R0GBW5_9BRAS, R0GJ50_9BRAS, R0I1Y3_9BRAS, R0ICI5_9BRAS
Mixed, incl. HCO3- transporter family, and NB-ARC domain: R0EVL3_9BRAS, R0EVP9_9BRAS, R0F393_9BRAS, R0FGV4_9BRAS, R0FJ34_9BRAS, R0FS39_9BRAS, R0FXJ6_9BRAS, R0G209_9BRAS, R0G241_9BRAS, R0GCV0_9BRAS, R0GD06_9BRAS, R0GDD4_9BRAS, R0GDY8_9BRAS, R0GFY8_9BRAS, R0GH98_9BRAS, R0GHT9_9BRAS, R0GI98_9BRAS, R0GJI2_9BRAS, R0GQG4_9BRAS, R0GTN6_9BRAS, R0GW52_9BRAS, R0H0D8_9BRAS, R0H1I9_9BRAS, R0H979_9BRAS, R0HD80_9BRAS, R0HH09_9BRAS, R0HHF7_9BRAS, R0HJB7_9BRAS, R0HJS0_9BRAS, R0HJS9_9BRAS, R0HKR7_9BRAS, R0HRQ1_9BRAS, R0HX12_9BRAS, R0I0A6_9BRAS, R0I4G1_9BRAS, R0I6H3_9BRAS, R0I6K7_9BRAS, R0I6V6_9BRAS, R0I799_9BRAS, R0I9C1_9BRAS, R0I9I9_9BRAS, R0I9X3_9BRAS, R0IKG4_9BRAS, R0ILY2_9BRAS
Mixed, incl. Amino acid permease, and RNA polymerase I specific transcription initiation factor RRN3: R0EVL3_9BRAS, R0EVP9_9BRAS, R0F393_9BRAS, R0G209_9BRAS, R0G241_9BRAS, R0GCV0_9BRAS, R0GDD4_9BRAS, R0GHT9_9BRAS, R0GJI2_9BRAS, R0GTN6_9BRAS, R0GW52_9BRAS, R0H0D8_9BRAS, R0H979_9BRAS, R0HX12_9BRAS, R0I0A6_9BRAS, R0I4G1_9BRAS, R0I6V6_9BRAS, R0I9I9_9BRAS, R0I9X3_9BRAS
Mixed, incl. Amino acid permease, and RNA polymerase I specific transcription initiation factor RRN3: R0EVL3_9BRAS, R0EVP9_9BRAS, R0F393_9BRAS, R0G209_9BRAS, R0GDD4_9BRAS, R0GHT9_9BRAS, R0GW52_9BRAS, R0H0D8_9BRAS, R0H979_9BRAS, R0I9I9_9BRAS, R0I9X3_9BRAS
